Organism: Davidia involucrata
Source: MapMan bin assignment (PLAZA 5.0)

Genes assigned to this bin (1):
- Dinv18771

MapMan bin: Protein biosynthesis > organelle machinery > plastidial ribosome > large ribosomal subunit proteome > component psRPL11
Identifier: 17.7.2.1.9
Parent bin: Protein biosynthesis > organelle machinery > plastidial ribosome > large ribosomal subunit proteome
